C6 deamination of adenosine

Organism: Danio rerio
Source: Reactome R-DRE-75102

Inferred computationally, by protein orthology, from the curated human pathway; names of forms and residue numbers follow that pathway's proteins.

Parent pathway: mRNA Editing: A to I Conversion

PMID: 9111310, 7565688

Steps (the source gives no order):

(1) Deamination at C6 position of adenosine in Editosome (ADAR1)
Equation: Editosome (ADAR1) complex + H2O => A to I edited RNA:Editosome (ADAR1) complex + NH3
Compartment: nucleoplasm
Enzyme or catalyst: ADAR1 homodimer, double-stranded RNA adenosine deaminase activity (EC 3.5.4.37)
Where:
  Editosome (ADAR1) complex = complex of dsRNA duplex, ADAR1 homodimer
  ADAR1 homodimer = complex of 2 ADAR
  A to I edited RNA:Editosome (ADAR1) complex = complex of A to I edited RNA, ADAR1 homodimer
PMID: 28132026
Follows, from another pathway: Binding of ADAR1 homodimer to dsRNA duplex (in Formation of editosomes by ADAR proteins)

(2) Deamination at C6 position of adenosine in Editosome (ADAR2)
Equation: H2O + Editosome (ADAR2) complex => A to I edited RNA:Editosome (ADAR2) complex + NH3
Compartment: nucleoplasm
Enzyme or catalyst: ADAR2 homodimer, double-stranded RNA adenosine deaminase activity (EC 3.5.4.37)
Where:
  Editosome (ADAR2) complex = complex of dsRNA duplex, ADAR2 homodimer
  ADAR2 homodimer = complex of 2 adarb1a
  A to I edited RNA:Editosome (ADAR2) complex = complex of A to I edited RNA, ADAR2 homodimer
PMID: 28132026
Follows, from another pathway: Binding of ADAR2 homodimer to dsRNA duplex (in Formation of editosomes by ADAR proteins)

Members (2): adar, adarb1a